A KEGG organism pathway
Organism: Leucobacter insecticola (Prokaryotes > Bacteria > Actinomycetota > Leucobacter)
Projected from a reference pathway through KEGG orthologs, so not all of it need apply to this organism.

Genes:
* G7067_02475: peptidylprolyl isomerase [K03767; EC 5.2.1.8]

Name of this pathway: Viral life cycle - HIV-1 - Leucobacter insecticola
KEGG pathway lins03250
Class: Genetic Information Processing > Information processing in viruses
